Organism: Musa acuminata
Source: MapMan bin assignment (PLAZA 5.0)

Genes assigned to this bin (1):
- Ma11_g14010

MapMan bin: Carbohydrate metabolism > oxidative pentose phosphate pathway > non-oxidative phase > ribulose-phosphate 3-epimerase
Identifier: 3.9.2.2
Parent bin: Carbohydrate metabolism > oxidative pentose phosphate pathway > non-oxidative phase
